Organism: Oryza minuta

Inferred computationally, by protein orthology, from the curated rice pathway; names of forms and residue numbers follow that pathway's proteins.

Steps:

Step 1. Threonine to glycine formation
Equation: L-Thr → Gly + CH3CHO
Compartment: cytosol
Enzyme or catalyst: Homologues of Threonine aldolase, L-allo-threonine aldolase activity (EC 4.1.2.49)
Where:
  L-Thr = L-threonine zwitterion
  Gly = glycine zwitterion
  CH3CHO = acetaldehyde
  Homologues of Threonine aldolase = any of MiLcomp136093_c0_seq2, MiLcomp136093_c0_seq1

Participating genes (2): MiLcomp136093_c0_seq1, MiLcomp136093_c0_seq2

Pathway: Threonine degradation
Plant Reactome R-OMI-1119271; GO: L-threonine catabolic process (GO:0006567)

Parent pathway: Amino acid catabolism